A KEGG organism pathway
Organism: Salipiger abyssi (Prokaryotes > Bacteria > Alphaproteobacteria > Salipiger)
Derived from the reference map by orthology, which does not show that the pathway is active here.

## Genes
- Ga0080574_TMP4251: aspartate racemase [K01779; EC 5.1.1.13]

The pathway described above: Nonribosomal peptide structures - Salipiger abyssi
KEGG pathway paby01054
Class: Metabolism > Metabolism of terpenoids and polyketides
